Acetyl-CoA biosynthesis in Paenibacillus endophyticus

Class: Metabolic intermediate biosynthesis. Proteins placed by automatic annotation (unreviewed entries).

Sub-pathway: acetyl-CoA from acetate
Step 1 of 2: acetate kinase (EC 2.7.2.1). Genes: ackA (FHS16_001839, A0A7W5GA05)
  acetate + ATP = acetyl phosphate + ADP [RHEA:11352]
